Organism: Pseudolactococcus laudensis. Proteins placed by automatic annotation (unreviewed entries).

Sub-pathway: glycine from L-serine
Step 1 of 1: glycine hydroxymethyltransferase (EC 2.1.2.1). Genes: glyA (HZR21_08820, A0A7V8SKB4)
  (6R)-5,10-methylene-5,6,7,8-tetrahydrofolate + glycine + H2O = (6S)-5,6,7,8-tetrahydrofolate + L-serine [RHEA:15481]

Pathway: glycine biosynthesis (amino-acid biosynthesis) in Pseudolactococcus laudensis.
